One subsystem of EMBL GEMs Desulfurella acetivorans A63, a genome-scale metabolic model of Desulfurella acetivorans A63: 12 reactions and 4 genes.
The model file names no subsystems; reactions are grouped by the subsystem or pathway that their identifiers have in BiGG, VMH, KEGG or MetaCyc, so a group may be only a fragment of its pathway.

reaction | equation | compartment | EC | gene rule | PMID
3OXOADPt LPAREN ex RPAREN | 3-Oxoadipate [extracellular space] <-> 3-Oxoadipate [periplasm] | several | - | - | -
4-hydroxybenzaldehyde transport via diffusion (extracellular to periplasm) | 4-Hydroxybenzaldehyde [extracellular space] <-> 4-Hydroxybenzaldehyde [periplasm] | several | - | - | -
Benzaldehyde transport via diffusion (Extra-organism to periplasm) | Benzaldehyde [periplasm] <-> Benzaldehyde [extracellular space] | several | - | - | -
Fe-enterobactin transport via ton system (extracellular) | Fe-enterobactin [extracellular space] + H+ [periplasm] -> H+ [cytosol] + Fe-enterobactin [periplasm] | several | - | - | -
4-hydroxyphenylacetate transport via diffusion (extracellular to periplasm) | 4-Hydroxyphenylacetate [extracellular space] <-> 4-Hydroxyphenylacetate [periplasm] | several | - | - | -
KDO(2)-lipid IV A transport via vector (periplasm to extracellular) | KDO(2)-lipid IV(A) [periplasm] -> KDO(2)-lipid IV(A) [extracellular space] | several | - | - | -
Protoheme transport irreversible out via diffusion (periplasm to extracellular) | Protoheme [periplasm] -> Protoheme [extracellular space] | several | - | - | -
Toluene  outer membrane porin transport | Toluene [extracellular space] <-> Toluene [periplasm] | several | - | WP_025391409.1 | -
Novobiocin transport via diffusion (extracellular to periplasm) | Novobiocin [extracellular space] <-> Novobiocin [periplasm] | several | - | none (spontaneous) | -
Novobiocin transport via TolC system | H+ [periplasm] + Novobiocin [periplasm] -> H+ [cytosol] + Novobiocin [extracellular space] | several | - | WP_025391290.1 and WP_025391291.1 and WP_084323485.1 | -
Rifampin transport via diffusion (extracellular to periplasm) | Rifampin [extracellular space] <-> Rifampin [periplasm] | several | - | none (spontaneous) | -
Rifampin transport via TolC system | H+ [periplasm] + Rifampin [periplasm] -> H+ [cytosol] + Rifampin [extracellular space] | several | - | WP_025391290.1 and WP_025391291.1 and WP_084323485.1 | -

Genes: WP_025391290.1, WP_025391291.1, WP_084323485.1, WP_025391409.1

Subsystem: Transport, Outer Membrane